Protoheme biosynthesis in Roseiconus nitratireducens

Class: Porphyrin-containing compound metabolism. Proteins placed by automatic annotation (unreviewed entries).

Sub-pathway: protoheme from protoporphyrin-IX
Step 1 of 1: protoporphyrin ferrochelatase (EC 4.98.1.1); coproporphyrin ferrochelatase (EC 4.99.1.9). Genes: hemH (FYK55_09955, A0A5M6DAM8)
  heme b + 2 H(+) = protoporphyrin IX + Fe(2+) [RHEA:22584]
  Fe-coproporphyrin III + 2 H(+) = coproporphyrin III + Fe(2+) [RHEA:49572]

Not placed at a step:
Member: coproporphyrinogen III oxidase (coproporphyrin-forming) (EC 1.3.3.15). Genes: hemG (FYK55_24635, A0A5M6D108)
  coproporphyrinogen III + 3 O2 = coproporphyrin III + 3 H2O2 [RHEA:43436]
